Ribosome 50S subunit in Hathewaya histolytica NCTC503

Genome GCF_901482605.1 (Clostridia); 33 of 33 orthologous groups present.

- RplA, Ribosomal protein L1 (COG0081): FGL08_RS11765 (WP_138210977.1, 232 aa)
- RplB, Ribosomal protein L2 (COG0090): FGL08_RS11695 (WP_138210964.1, 275 aa)
- RplC, Ribosomal protein L3 (COG0087): FGL08_RS11710 (WP_138210967.1, 211 aa)
- RplD, Ribosomal protein L4 (COG0088): FGL08_RS11705 (WP_138210966.1, 206 aa)
- RplE, Ribosomal protein L5 (COG0094): FGL08_RS11650 (WP_138210955.1, 180 aa)
- RplF, Ribosomal protein L6P/L9E (COG0097): FGL08_RS11635 (WP_138210952.1, 180 aa)
- RplI, Ribosomal protein L9 (COG0359): FGL08_RS13145 (WP_138211197.1, 147 aa)
- RplJ, Ribosomal protein L10 (COG0244): FGL08_RS11760 (WP_138210976.1, 168 aa)
- RplK, Ribosomal protein L11 (COG0080): FGL08_RS11770 (WP_138210978.1, 141 aa)
- RplL, Ribosomal protein L7/L12 (COG0222): FGL08_RS09050 (WP_138210478.1, 89 aa), FGL08_RS11755 (WP_138210975.1, 122 aa)
- RplM, Ribosomal protein L13 (COG0102): FGL08_RS11540 (WP_138210934.1, 144 aa)
- RplN, Ribosomal protein L14 (COG0093): FGL08_RS11660 (WP_138210957.1, 122 aa)
- RplO, Ribosomal protein L15 (COG0200): FGL08_RS11615 (WP_138210948.1, 146 aa)
- RplP, Ribosomal protein L16/L10AE (COG0197): FGL08_RS11675 (WP_138210960.1, 147 aa)
- RplQ, Ribosomal protein L17 (COG0203): FGL08_RS11565 (WP_138210939.1, 113 aa)
- RplR, Ribosomal protein L18 (COG0256): FGL08_RS11630 (WP_138210951.1, 120 aa)
- RplS, Ribosomal protein L19 (COG0335): FGL08_RS07285 (WP_138210159.1, 114 aa)
- RplT, Ribosomal protein L20 (COG0292): FGL08_RS09720 (WP_138210601.1, 120 aa)
- RplU, Ribosomal protein L21 (COG0261): FGL08_RS08100 (WP_138210306.1, 103 aa)
- RplV, Ribosomal protein L22 (COG0091): FGL08_RS11685 (WP_138210962.1, 111 aa)
- RplW, Ribosomal protein L23 (COG0089): FGL08_RS11700 (WP_138210965.1, 97 aa)
- RplX, Ribosomal protein L24 (COG0198): FGL08_RS11655 (WP_138210956.1, 106 aa)
- RplY, Ribosomal protein L25 (general stress protein Ctc) (COG1825): FGL08_RS01600 (WP_171011946.1, 191 aa), FGL08_RS09655 (WP_138210589.1, 196 aa)
- RpmA, Ribosomal protein L27 (COG0211): FGL08_RS08090 (WP_138210304.1, 100 aa)
- RpmB, Ribosomal protein L28 (COG0227): FGL08_RS07410 (WP_138210184.1, 63 aa)
- RpmC, Ribosomal protein L29 (COG0255): FGL08_RS11670 (WP_138210959.1, 70 aa)
- RpmD, Ribosomal protein L30/L7E (COG1841): FGL08_RS11620 (WP_138210949.1, 59 aa)
- RpmE, Ribosomal protein L31 (COG0254): FGL08_RS10930 (WP_138210820.1, 69 aa)
- RpmF, Ribosomal protein L32 (COG0333): FGL08_RS07350 (WP_138210172.1, 60 aa)
- RpmG, Ribosomal protein L33 (COG0267): FGL08_RS11785 (WP_138210981.1, 49 aa)
- RpmH, Ribosomal protein L34 (COG0230): FGL08_RS13270 (WP_138211221.1, 44 aa)
- RpmI, Ribosomal protein L35 (COG0291): FGL08_RS09725 (WP_138210602.1, 65 aa)
- RpmJ, Ribosomal protein L36 (COG0257): FGL08_RS11590 (WP_003373491.1, 37 aa)
